Organism: Trochodendron aralioides
Source: MapMan bin assignment (PLAZA 5.0)

Methylation (20):
TAR003G0001, TAR362G0211, TAR365G0043, TAR369G0132, TAR369G0954, TAR374G0987, TAR375G0954, TAR383G0378, TAR383G0389, TAR383G0746, TAR622G1164, TAR623G1184, TAR625G0003, TAR626G0361, TAR628G0175, TAR633G1360, TAR633G2345, TAR636G0842, TAR636G1281, TAR656G0005

Pseudouridylation (8):
TAR369G0444, TAR369G0512, TAR623G0355, TAR623G1379, TAR625G1316, TAR627G0949, TAR629G0893, TAR633G0770

MapMan bin: Protein biosynthesis > ribosome biogenesis > rRNA biosynthesis > post-transcriptional rRNA modification
Identifier: 17.1.1.2
Parent bin: Protein biosynthesis > ribosome biogenesis > rRNA biosynthesis
Child terms with annotated genes: Protein biosynthesis > ribosome biogenesis > rRNA biosynthesis > post-transcriptional rRNA modification > methylation (20); Protein biosynthesis > ribosome biogenesis > rRNA biosynthesis > post-transcriptional rRNA modification > pseudouridylation (8)
